DTDP-L-rhamnose biosynthesis in Henriciella algicola

Class: Carbohydrate biosynthesis. Proteins placed by automatic annotation (unreviewed entries).

Member: dTDP-4-dehydrorhamnose 3,5-epimerase (EC 5.1.3.13). Genes: rfbC (D1222_12800, A0A399RA05)
  dTDP-4-dehydro-6-deoxy-alpha-D-glucose = dTDP-4-dehydro-beta-L-rhamnose [RHEA:16969]
Member: dTDP-4-dehydrorhamnose reductase (EC 1.1.1.133). Genes: rfbD (D1222_12795, A0A399R7B5)
  dTDP-beta-L-rhamnose + NADP(+) = dTDP-4-dehydro-beta-L-rhamnose + NADPH + H(+) [RHEA:21796]
